# RNA biosynthesis > RNA polymerase II-dependent transcription > transcription co-activation > MEDIATOR complex > middle module > component MED21

Organism: Eucalyptus grandis
Source: MapMan bin assignment (PLAZA 5.0)

Genes assigned to this bin (1):
- LOC104453601 (mediator of RNA polymerase II transcription subunit 21)

Identifier: 15.3.4.4.2.5
Parent bin: RNA biosynthesis > RNA polymerase II-dependent transcription > transcription co-activation > MEDIATOR complex > middle module
